# Glyoxylate and dicarboxylate metabolism - Mycoplasmopsis gallinacea
KEGG pathway mgb00630
Organism: Mycoplasmopsis gallinacea (Prokaryotes > Bacteria > Mycoplasmatota > Mycoplasmopsis)
The steps and any description are KEGG's general ones. This genome's genes are matched to them by orthology.
Only part of this genome's gene assignments is listed here.
Class: Metabolism > Carbohydrate metabolism

## Reactions
* Glycine => L-Serine. 5,10-Methylenetetrahydrofolate + Glycine + H2O <=> Tetrahydrofolate + L-Serine (R00945, EC 2.1.2.1). Catalysed by glycine hydroxymethyltransferase: glyA (VO56_00990).
